Organism: Nocardia ignorata. Proteins placed by automatic annotation (unreviewed entries).

Sub-pathway: D-alanine from L-alanine
Step 1 of 1: alanine racemase (EC 5.1.1.1). Genes: DFR75_102574 (A0A4V3CPZ0)
  L-alanine = D-alanine [RHEA:20249]

Pathway: D-alanine biosynthesis (amino-acid biosynthesis) in Nocardia ignorata.
